# Carbohydrate metabolism > starch metabolism > degradation > maltose metabolism

Organism: Micromonas commoda
Source: MapMan bin assignment (PLAZA 5.0)

Carbohydrate metabolism > starch metabolism > degradation > maltose metabolism > cytosolic glucanotransferase (DPE2) (1):
MCO02G281

Carbohydrate metabolism > starch metabolism > degradation > maltose metabolism > cytosolic alpha-glucan phosphorylase (2):
MCO02G349, MCO03G482

Identifier: 3.2.3.5
Parent bin: Carbohydrate metabolism > starch metabolism > degradation
Child terms with annotated genes: Carbohydrate metabolism > starch metabolism > degradation > maltose metabolism > cytosolic glucanotransferase (DPE2) (1); Carbohydrate metabolism > starch metabolism > degradation > maltose metabolism > cytosolic alpha-glucan phosphorylase (2)
